Organism: Glycine max. Proteins placed by automatic annotation (unreviewed entries).

Other members. Genes: A6XKY2, B2CM86, B2CM87, B2CM88, CHS9 (B3F5J6), CHS (C0LUU9), CHI (C0LUV0), C6SV98, C6SVP9, C6SWQ7, C6T391, C6TC55, C6TCY9, C6TDI3, C6TDX5, C6THX4, C6TJE1, C6TKN7, LOC100793478 (I1J6D7), CHS11 (I1J6T1), CHS10 (I1JER5), CHI4A (I1KB78), CHI1B2 (I1LFF1), CHS8 (I1LG10), GLYMA_11G097900 (I1LIQ0), GLYMA_12G023800 (I1LPG2), CHI3A2 (I1MIX4), CHS13 (I1N828), CHI3B2 (I1N9I2), CHI1A (I1NJ68), LOC100789760 (K7M5Y0), LOC100803025 (K7MNE8), Q306X5, Q53B72, Q53B73, ICHS1 (GLYMA_08G109400, Q6X0M8), LOC121175285 (Q6X0M9), CHS4B (Q6X0N0), chs7 (A0A068JDI5), chi2 (A0A068JE73), chi3 (A0A068JEE3), chi1b2 (A0A068JHG2), GLYMA_13G034300 (A0A0R0GII5), GLYMA_13G262500 (A0A0R0H0T7), GLYMA_08G110400 (A0A0R0IQ64), GLYMA_06G118500 (A0A0R0JK88), CHI3B1 (A0A0R0KJP0), CHI4B (A0A0R4J387), CHS2 (A0A0R4J3D3), chalcone isomerase (CHI) (A0A1A9C7M4), CHI2-A (A0A2K7FBB6)

Pathway: flavonoid biosynthesis (secondary metabolite biosynthesis) in Glycine max.
